Nucleotide metabolism > purines > catabolism > allantoate amidohydrolase (AAH)
Tripterygium wilfordii, MapMan bin assignment (PLAZA 5.0)

Identifier: 6.1.5.8
Parent bin: Nucleotide metabolism > purines > catabolism

Genes assigned to this bin (2):
- TWI38G0011
- TWI63G0224
